Pathway: Fluorobenzoate degradation - Nocardia terpenica
KEGG pathway ntp00364
Organism: Nocardia terpenica (Prokaryotes > Bacteria > Actinomycetota > Nocardia)
Projected from a reference pathway through KEGG orthologs, so not all of it need apply to this organism.
Class: Metabolism > Xenobiotics biodegradation and metabolism

[Reactions]
* 2-Bromomaleylacetate => 2-Maleylacetate. 2-Bromomaleylacetate + NADH + H+ <=> 2-Maleylacetate + NAD+ + Bromide (R07781, EC 1.3.1.32). Catalysed by maleylacetate reductase: CRH09_29775.
* 3-Fluorocatechol => 2-Fluoro-cis,cis-muconate. 3-Fluorocatechol + Oxygen <=> 2-Fluoro-cis,cis-muconate (R08114, EC 1.13.11.1). Catalysed by catechol 1,2-dioxygenase: CRH09_20740.
* 4-Fluorocatechol => 3-Fluoro-cis,cis-muconate. 4-Fluorocatechol + Oxygen <=> 3-Fluoro-cis,cis-muconate (R08115, EC 1.13.11.1). Catalysed by catechol 1,2-dioxygenase: CRH09_20740.

[Compounds on the reference map, across all species]
Catechol; 2-Maleylacetate; 2-Chlorobenzoate; 2-Fluorobenzoate; 3-Fluorobenzoate; 4-Chlorobenzoate; 4-Fluorobenzoate; 4-Fluorobenzoyl-CoA; 4-Hydroxybenzoyl-CoA; 3,5-Dibromo-4-hydroxybenzoate; Bromoxynil; 4-Chlorobenzoyl-CoA; 2,4-Dichlorobenzoate; 2,4-Dichlorobenzoyl-CoA; Fluorobenzene; 3,5-Dibromo-4-hydroxybenzamide; 2,6-Dibromophenol; 2,6-Dibromohydroquinone; 2-Bromomaleylacetate; 3-Fluorocatechol; 4-Fluorocatechol; 3-Fluoro-cis,cis-muconate; 2-Fluoro-cis,cis-muconate; 4-Fluoromuconolactone; 5-Fluoromuconolactone; 3-Fluorocyclohexadiene-cis,cis-1,2-diol-1-carboxylate; 5-Fluorocyclohexadiene-cis,cis-1,2-diol-1-carboxylate; 4-Fluorocyclohexadiene-cis,cis-1,2-diol-1-carboxylate; 6-Fluorocyclohexadiene-cis,cis-1,2-diol-1-carboxylate; 2-Fluorocyclohexadiene-cis,cis-1,2-diol-1-carboxylate; 4-Fluorocyclohexadiene-cis,cis-1,2-diol; 1-Fluorocyclohexadiene-cis,cis-1,2-diol

[Related pathways]
* Benzoate degradation; Dioxin degradation
